Aminosugar metabolism in Dorea formicigenerans ERR2230157
Subsystem of AGORA2 Dorea formicigenerans ERR2230157, a genome-scale metabolic model of Dorea formicigenerans ERR2230157, version 2.01. It holds 14 reactions and 14 genes.

- N-acetylneuraminate => N-acetyl-D-mannosamine + Pyruvate in the cytosol. N-Acetylneuraminate lyase (EC 4.1.3.3), encoded by ERR2230157.contigs.RAST.CDS.430.
- N-acetyl-D-mannosamine + ATP => N-acetyl-D-mannosamine 6-phosphate(2-) + ADP + H+ in the cytosol. N-Acetyl-D-Mannosamine Kinase (EC 2.7.1.60), encoded by ERR2230157.contigs.RAST.CDS.433.
- N-acetyl-D-mannosamine 6-phosphate(2-) <=> N-acetyl-D-glucosamine 6-phosphate(2-) in the cytosol. N-acetylmannosamine 6-phosphate epimerase (EC 5.1.3.9), encoded by ERR2230157.contigs.RAST.CDS.429.
- N-acetyl-D-glucosamine 6-phosphate(2-) + H2O => Acetate + D-Glucosamine 6-phosphate in the cytosol. N-Acetylglucosamine-6-Phosphate Deacetylase (EC 3.5.1.25), encoded by ERR2230157.contigs.RAST.CDS.435.
- D-Glucosamine 6-phosphate + H2O => D-Fructose 6-phosphate + Ammonium in the cytosol. Glucosamine-6-Phosphate Deaminase (EC 3.5.99.6), encoded by ERR2230157.contigs.RAST.CDS.2500 or ERR2230157.contigs.RAST.CDS.427.
- D-Fructose 6-phosphate + L-glutamine => D-Glucosamine 6-phosphate + L-glutamate in the cytosol. Glutamine-Fructose-6-Phosphate Transaminase (EC 2.6.1.16), encoded by ERR2230157.contigs.RAST.CDS.1256.
- H2O + UDP-N-acetyl-alpha-D-glucosamine(2-) <=> N-acetyl-D-mannosamine + H+ + UDP in the cytosol. UDP-N-acetyl-D-glucosamine 2-epimerase (Hydrolysis) (EC 3.2.1.183, 5.1.3.14, 5.1.3.7), encoded by ERR2230157.contigs.RAST.CDS.2304.
- N,N-diacetylchitobiose + H2O <=> 2 N-acetyl-D-glucosamine in the cytosol. Hexosaminidase (EC 3.2.1.52), encoded by ERR2230157.contigs.RAST.CDS.2201 or ERR2230157.contigs.RAST.CDS.2883.
- N-Acetyl-D-glucosamine 1-phosphate + H+ + UTP => Diphosphate + UDP-N-acetyl-alpha-D-glucosamine(2-) in the cytosol. UDP-N-Acetylglucosamine Diphosphorylase (EC 2.7.7.23), encoded by ERR2230157.contigs.RAST.CDS.2843 and unknown gene.
- UDP-N-acetyl-alpha-D-glucosamine(2-) <=> UDP-N-acetyl-D-mannosamine in the cytosol. UDP-N-acetylglucosamine 2-epimerase (EC 5.1.3.14), encoded by ERR2230157.contigs.RAST.CDS.2304.
- UDP-N-acetyl-D-mannosamine + Undecaprenyl diphospho N-acetyl-glucosamine <=> N-Acetyl-beta-D-mannosaminyl-1,4-N-acetyl-D- glucosaminyldiphosphoundecaprenol + H+ + UDP in the cytosol. beta-1,4-N-acetylmannosaminyltransferase (EC 2.4.1.187), no gene assigned.
- UDP-N-acetyl-alpha-D-glucosamine(2-) <=> UDP-N-acetyl-D-galactosamine(2-) in the cytosol. UDP-N-Acetylglucosamine 4-Epimerase (EC 5.1.3.7), encoded by ERR2230157.contigs.RAST.CDS.460.
- Phosphoenolpyruvate + UDP-N-acetyl-alpha-D-glucosamine(2-) <=> phosphate + UDP-N-acetyl-3-O-(1-carboxyvinyl)-D-glucosamine in the cytosol. UDP-N-acetylglucosamine 1-carboxyvinyltransferase (EC 2.5.1.7), encoded by ERR2230157.contigs.RAST.CDS.1742.
- UDP-D-galactose(2-) => UDP-D-galacto-1,4-furanose in the cytosol. UDPgalactopyranose mutase (EC 5.4.99.9), encoded by ERR2230157.contigs.RAST.CDS.2098.